Organism: Desulforapulum autotrophicum HRM2, genome GCF_000020365.1 (Thermodesulfobacteriota); 5 of 9 orthologous groups of one pathway present.

- UbiA, 4-hydroxybenzoate polyprenyltransferase (COG0382; EC 2.5.1.39): HRM2_RS07280 (WP_015903354.1, 307 aa), HRM2_RS15745 (WP_015905032.1, 567 aa), HRM2_RS22675 (WP_015906365.1, 307 aa)
  an all-trans-polyprenyl diphosphate + 4-hydroxybenzoate = a 4-hydroxy-3-(all-trans-polyprenyl)benzoate + diphosphate
- UbiD, 3-polyprenyl-4-hydroxybenzoate decarboxylase catalytic subunit (COG0043; EC 4.1.1.98): HRM2_RS14220 (WP_015904727.1, 610 aa)
  a 4-hydroxy-3-(all-trans-polyprenyl)benzoate + H(+) = a 2-(all-trans-polyprenyl)phenol + CO2
- UbiX, 3-polyprenyl-4-hydroxybenzoate decarboxylase partner subunit (COG0163; EC 2.5.1.129): HRM2_RS22680 (WP_015906366.1, 202 aa)
  dimethylallyl phosphate + FMNH2 = prenylated FMNH2 + phosphate
- AarF, Probable protein kinase of UbiI (COG0661): HRM2_RS07555 (WP_015903414.1, 571 aa), HRM2_RS15360 (WP_015904956.1, 565 aa)
- UbiG, 2-polyprenyl-6-hydroxyphenol methylase (COG2227; EC 2.1.1.222): HRM2_RS00365 (WP_012662451.1, 713 aa), HRM2_RS07275 (WP_015903353.1, 232 aa), HRM2_RS19615 (WP_015905777.1, 210 aa), HRM2_RS25355 (WP_015904841.1, 1111 aa)
  a 3-(all-trans-polyprenyl)benzene-1,2-diol + S-adenosyl-L-methionine = a 2-methoxy-6-(all-trans-polyprenyl)phenol + S-adenosyl-L-homocysteine + H(+)
Not found in this genome: UbiC (COG3161), UbiH (COG0654), COQ7 (COG2941), COQ4 (COG5031)

Pathway or system: Ubiquinone biosynthesis.
